Taurine and hypotaurine metabolism in Dorea sp. CAG:105 (metagenomic species pangenome msp_0604)
Subsystem of Gut microbiome atlas model msp_0604, a genome-scale metabolic model of Dorea sp. CAG:105 (metagenomic species pangenome msp_0604). It holds 3 reactions.
The model file names no subsystems; reactions are grouped by the subsystem or pathway that their identifiers have in BiGG, VMH, KEGG or MetaCyc, so a group may be only a fragment of its pathway.

1. Acetyl-CoA:orthophosphate acetyltransferase (rxn00173), EC 2.3.1.8
   Phosphate + Acetyl-CoA + H+ <-> CoA + Acetylphosphate  (cytosol)

2. ATP:acetate phosphotransferase (rxn00225), EC 2.7.2.1, 2.7.2.15
   ADP + Acetylphosphate -> ATP + Acetate + H+  (cytosol)

3. rxn01758
   H2O + NAD + 3-Sulfinoalanine -> NADH + H+ + L-Cysteate  (cytosol)